Multi-process regulation > phosphatidylinositol and inositol phosphate system > biosynthesis > phosphatidylinositol kinase activities > phosphatidylinositol 4-kinase complex > catalytic component PI4K-alpha
Chenopodium quinoa, MapMan bin assignment (MapMan store resource 546)

Identifier: 27.6.1.4.3.1
Parent bin: Multi-process regulation > phosphatidylinositol and inositol phosphate system > biosynthesis > phosphatidylinositol kinase activities > phosphatidylinositol 4-kinase complex

Genes assigned to this bin (2):
- aur62016712-ra
- aur62011350-ra
